# Protein homeostasis > ubiquitin-proteasome system > ubiquitin-fold protein conjugation > ubiquitin conjugation (ubiquitylation) > ubiquitin-ligase E3 activities > U-Box E3 ligase activities

Organism: Eucalyptus grandis
Source: MapMan bin assignment (PLAZA 5.0)

Protein homeostasis > ubiquitin-proteasome system > ubiquitin-fold protein conjugation > ubiquitin conjugation (ubiquitylation) > ubiquitin-ligase E3 activities > U-Box E3 ligase activities > group-II ligase (24):
- LOC104432641 (U-box domain-containing protein 43)
- LOC104453863 (putative U-box domain-containing protein 42)
- LOC104414690 (U-box domain-containing protein 5)
- Eucgr.B02378
- LOC104425691 (U-box domain-containing protein 9)
- LOC104415697 (U-box domain-containing protein 45)
- LOC104454241 (U-box domain-containing protein 14)
- LOC104448941 (U-box domain-containing protein 44)
- LOC104419732 (U-box domain-containing protein 5)
- LOC104427925 (U-box domain-containing protein 3)
- LOC104454555 (U-box domain-containing protein 44)
- LOC104422500 (U-box domain-containing protein 13)
- LOC104426297 (U-box domain-containing protein 38)
- LOC104425101 (U-box domain-containing protein 16)
- LOC104418303 (U-box domain-containing protein 38)
- LOC104440873 (U-box domain-containing protein 17)
- LOC104419307 (U-box domain-containing protein 40)
- LOC104418472 (U-box domain-containing protein 4)
- LOC104414230 (U-box domain-containing protein 19)
- LOC104414600 (U-box domain-containing protein 43)
- LOC104444842 (U-box domain-containing protein 43)
- LOC104453572 (U-box domain-containing protein 44)
- LOC104453723 (U-box domain-containing protein 11)
- LOC104418516 (U-box domain-containing protein 19)

Protein homeostasis > ubiquitin-proteasome system > ubiquitin-fold protein conjugation > ubiquitin conjugation (ubiquitylation) > ubiquitin-ligase E3 activities > U-Box E3 ligase activities > group-III ligase (19):
- Eucgr.A02579
- Eucgr.J00575
- Eucgr.K01927
- LOC104415026 (E3 ubiquitin-protein ligase PUB22)
- LOC104415042 (E3 ubiquitin-protein ligase PUB24)
- LOC104415053 (E3 ubiquitin-protein ligase PUB24)
- LOC104415061 (E3 ubiquitin-protein ligase PUB24)
- LOC104418427 (U-box domain-containing protein 30)
- LOC104425568 (E3 ubiquitin-protein ligase PUB23)
- LOC104425570 (E3 ubiquitin-protein ligase PUB23)
- LOC104427546 (E3 ubiquitin-protein ligase PUB22)
- LOC104433947 (E3 ubiquitin-protein ligase PUB23)
- LOC104442844 (E3 ubiquitin-protein ligase PUB23)
- LOC104446951 (E3 ubiquitin-protein ligase PUB23)
- LOC104446962 (E3 ubiquitin-protein ligase PUB22)
- LOC104449613 (U-box domain-containing protein 29)
- LOC104449746 (U-box domain-containing protein 21)
- LOC104456118 (E3 ubiquitin-protein ligase PUB23)
- LOC104456366 (U-box domain-containing protein 21)

Protein homeostasis > ubiquitin-proteasome system > ubiquitin-fold protein conjugation > ubiquitin conjugation (ubiquitylation) > ubiquitin-ligase E3 activities > U-Box E3 ligase activities > bifunctional co-chaperone and E3 ubiquitin ligase (CHIP) (1):
LOC104425689

Identifier: 19.2.2.1.4.2
Parent bin: Protein homeostasis > ubiquitin-proteasome system > ubiquitin-fold protein conjugation > ubiquitin conjugation (ubiquitylation) > ubiquitin-ligase E3 activities
Child terms with annotated genes: Protein homeostasis > ubiquitin-proteasome system > ubiquitin-fold protein conjugation > ubiquitin conjugation (ubiquitylation) > ubiquitin-ligase E3 activities > U-Box E3 ligase activities > group-II ligase (24); Protein homeostasis > ubiquitin-proteasome system > ubiquitin-fold protein conjugation > ubiquitin conjugation (ubiquitylation) > ubiquitin-ligase E3 activities > U-Box E3 ligase activities > group-III ligase (19); Protein homeostasis > ubiquitin-proteasome system > ubiquitin-fold protein conjugation > ubiquitin conjugation (ubiquitylation) > ubiquitin-ligase E3 activities > U-Box E3 ligase activities > bifunctional co-chaperone and E3 ubiquitin ligase (CHIP) (1)
